Organism: Limnohabitans parvus II-B4. Proteins placed by automatic annotation (unreviewed entries).

Sub-pathway: phosphatidylethanolamine from CDP-diacylglycerol
Step 2 of 2: phosphatidylserine decarboxylase (EC 4.1.1.65). Genes: psd (B9Z37_08265, A0A315E976)
  a 1,2-diacyl-sn-glycero-3-phospho-L-serine + H(+) = a 1,2-diacyl-sn-glycero-3-phosphoethanolamine + CO2 [RHEA:20828]

Pathway: phosphatidylethanolamine biosynthesis (phospholipid metabolism) in Limnohabitans parvus II-B4.
